EIF5A hypusination in Acrocephalus arundinaceus

Class: Protein modification. Proteins placed by automatic annotation (unreviewed entries).

Member: deoxyhypusine monooxygenase (EC 1.14.99.29). Genes: Dohh (ACRARU_R12148, A0A7K7PME1)
  [eIF5A protein]-deoxyhypusine + AH2 + O2 = [eIF5A protein]-hypusine + A + H2O [RHEA:14101]
